Pathway: Chloroalkane and chloroalkene degradation - Lentilactobacillus hilgardii
KEGG pathway lhil00625
Organism: Lentilactobacillus hilgardii (Prokaryotes > Bacteria > Bacilli > Lentilactobacillus)
Projected from a reference pathway through KEGG orthologs, so not all of it need apply to this organism.
Class: Metabolism > Xenobiotics biodegradation and metabolism

Reactions
Chloroacetic acid => Glycolate. Chloroacetic acid + H2O <=> Glycolate + Hydrochloric acid (R05287, EC 3.8.1.2). Catalysed by 2-haloacid dehalogenase: G8J22_00066, dehH2 (G8J22_00256).
trans-3-Chloro-2-propene-1-ol => trans-3-Chloroallyl aldehyde. trans-3-Chloro-2-propene-1-ol + NAD+ <=> trans-3-Chloroallyl aldehyde + NADH + H+ (R05233, EC 1.1.1.1). Catalysed by acetaldehyde dehydrogenase / alcohol dehydrogenase: adhE (G8J22_02516); alcohol dehydrogenase, propanol-preferring: adhA_1 (G8J22_01603), adhA_2 (G8J22_01729).
cis-3-Chloro-2-propene-1-ol => cis-3-Chloroallyl aldehyde. cis-3-Chloro-2-propene-1-ol + NAD+ <=> cis-3-Chloroallyl aldehyde + NADH + H+ (R05234, EC 1.1.1.1). Catalysed by acetaldehyde dehydrogenase / alcohol dehydrogenase: adhE; alcohol dehydrogenase, propanol-preferring: adhA_1, adhA_2.
